# Quorum sensing - Caldisphaera lagunensis
KEGG pathway clg02024
Organism: Caldisphaera lagunensis (Prokaryotes > Archaea > Thermoproteota > Caldisphaera)
Genes are placed on KEGG's reference pathway by orthology. The organism may not use every step.
Class: Cellular Processes > Cellular community - prokaryotes

Quorum sensing (QS) is a regulatory system that allows bacteria to share information about cell density and adjust gene expression accordingly. All QS bacteria produce and release chemical signal molecules called autoinducers (AIs) that increase in concentration as a function of cell density. The most commonly studied AIs belong to one of the following three categories: acylated homoserine lactones, also referred to as AI-1, used by Gram-negative bacteria; peptide signals, used by Gram-positive bacteria; and AI-2, used by both Gram-negative and Gram-positive bacteria. QS can be divided into at least 4 steps: production of AIs by the bacterial cell; release of AIs, either actively or passively, into the surrounding environment; recognition of AIs by specific receptors; and leading to changes in gene regulation once they exceed a threshold concentration. The processes controlled by QS include virulence, competence, conjugation, antibiotic production, motility, sporulation, and biofilm formation.

## Genes
- Calag_0101: anthranilate/para-aminobenzoate synthase component I [K01657; EC 4.1.3.27]
- Calag_0100: glutamine amidotransferase of anthranilate synthase or aminodeoxychorismate synthase [K01658; EC 4.1.3.27]
- Calag_0633: ABC-type branched-chain amino acid transport system, periplasmic component [K01999]
- Calag_0645: ABC-type branched-chain amino acid transport system, periplasmic component [K01999]
- Calag_0637: branched-chain amino acid ABC-type transport system, permease component [K01997]
- Calag_0636: ABC-type branched-chain amino acid transport system, permease component [K01998]
- Calag_0634: ABC-type branched-chain amino acid transport systems, ATPase component [K01995]
- Calag_0635: ABC-type branched-chain amino acid transport systems, ATPase component [K01996]
- Calag_0126: acyl-CoA synthetase (AMP-forming)/AMP-acid ligase II [K01897; EC 6.2.1.3]
- Calag_0203: ABC-type oligopeptide transport system, periplasmic component [K02035]
- Calag_0140: PKD domain protein,extracellular solute-binding protein, family 5 [K02035]
- Calag_1071: putative solute binding protein [K02035]
- Calag_0814: PKD domain protein,extracellular solute-binding protein, family 5 [K02035]
- Calag_0817: PKD domain protein,extracellular solute-binding protein, family 5 [K02035]
- Calag_0827: extracellular solute-binding protein, family 5 [K02035]
- Calag_0608: ABC-type dipeptide transport system, periplasmic component [K02035]
- Calag_0620: extracellular solute-binding protein, family 5 [K02035]
- Calag_0625: extracellular solute-binding protein, family 5 [K02035]
- Calag_0964: PKD domain protein,extracellular solute-binding protein, family 5 [K02035]
- Calag_0348: PKD domain protein,extracellular solute-binding protein, family 5 [K02035]
- Calag_1070: ABC-type dipeptide/oligopeptide/nickel transport system, permease component [K02033]
- Calag_0347: ABC-type dipeptide/oligopeptide/nickel transport system, permease component [K02033]
- Calag_0346: ABC-type dipeptide/oligopeptide/nickel transport system, permease component [K02034]
- Calag_1069: ABC-type dipeptide/oligopeptide/nickel transport system, permease component [K02034]
- Calag_1068: oligopeptide/dipeptide ABC transporter, ATP-binding protein [K02031]
- Calag_0345: oligopeptide/dipeptide ABC transporter, ATP-binding protein [K02031]
- Calag_0344: oligopeptide/dipeptide ABC transporter, ATP-binding protein [K02032]
- Calag_0371: preprotein translocase subunit SecY [K03076]
- Calag_1482: signal recognition particle-docking protein FtsY [K03110]
- Calag_0998: signal recognition particle GTPase [K03106; EC 3.6.5.4]
